Organism: Carica papaya
Source: MapMan bin assignment (PLAZA 5.0)

Genes assigned to this bin (1):
- Cpa.g.sc108.48

MapMan bin: Cell cycle organisation > mitosis and meiosis > meiotic recombination > meiotic crossover > class I interference-sensitive crossover pathway > DNA helicase (RCK/MER3)
Identifier: 13.3.5.5.1.1
Parent bin: Cell cycle organisation > mitosis and meiosis > meiotic recombination > meiotic crossover > class I interference-sensitive crossover pathway
